tRNA processing

Organism: Rattus norvegicus
Source: Reactome R-RNO-72306; GO: tRNA processing (GO:0008033)

Inferred computationally, by protein orthology, from the curated human pathway; names of forms and residue numbers follow that pathway's proteins.

Parent pathway: Metabolism of RNA
Sub-pathways:
- tRNA modification in the mitochondrion
- tRNA modification in the nucleus and cytosol

References, PMID: 24490730, 24917879, 26016801, 24315934, 24898039, 7759547, 21910628, 20810645

Participating genes (sub-pathways included) (2): Qng1, Yrdc